Nitrate reduction (assimilation) in Mangrovimicrobium sediminis

Class: Nitrogen metabolism. Proteins placed by automatic annotation (unreviewed entries).

Other members. Genes: nirB (E4634_12060, A0A4Z0M021)
